# External stimuli response > pathogen > effector-triggered immunity (ETI) network > TNL-mediated effector-triggered immunity > effector receptor (NLR)

Organism: Arabidopsis thaliana
Source: MapMan bin assignment (MapMan store resource 532)

Genes assigned to this bin (91):
- AT1G09665 (Toll-Interleukin-Resistance (TIR) domain family protein)
- AT1G17615 (Disease resistance protein (TIR-NBS class))
- AT1G27170 (transmembrane receptors / ATP binding protein)
- AT1G27180 (disease resistance protein (TIR-NBS-LRR class))
- AT1G31540 (Disease resistance protein (TIR-NBS-LRR class) family)
- AT1G56520 (Disease resistance protein (TIR-NBS-LRR class) family)
- AT1G56540 (Disease resistance protein (TIR-NBS-LRR class) family)
- AT1G57630 (Toll-Interleukin-Resistance (TIR) domain family protein)
- AT1G57670 (Toll-Interleukin-Resistance (TIR) domain family protein)
- AT1G57830 (Toll-Interleukin-Resistance (TIR) domain family protein)
- AT1G57850 (Toll-Interleukin-Resistance (TIR) domain family protein)
- AT1G60320 (Toll-Interleukin-Resistance (TIR) domain family protein)
- AT1G63730 (Disease resistance protein (TIR-NBS-LRR class) family)
- AT1G63740 (Disease resistance protein (TIR-NBS-LRR class) family)
- AT1G63750 (Disease resistance protein (TIR-NBS-LRR class) family)
- AT1G63860 (Disease resistance protein (TIR-NBS-LRR class) family)
- AT1G63870 (Disease resistance protein (TIR-NBS-LRR class) family)
- AT1G63880 (Disease resistance protein (TIR-NBS-LRR class) family)
- AT1G65850 (Disease resistance protein (TIR-NBS-LRR class) family)
- AT1G66090 (Disease resistance protein (TIR-NBS class))
- AT1G69550 (disease resistance protein (TIR-NBS-LRR class))
- AT1G72840 (Disease resistance protein (TIR-NBS-LRR class))
- AT1G72860 (Disease resistance protein (TIR-NBS-LRR class) family)
- AT1G72900 (Toll-Interleukin-Resistance (TIR) domain-containing protein)
- AT1G72910 (Toll-Interleukin-Resistance (TIR) domain-containing protein)
- AT1G72920 (Toll-Interleukin-Resistance (TIR) domain family protein)
- AT1G72940 (Toll-Interleukin-Resistance (TIR) domain-containing protein)
- AT1G72950 (Disease resistance protein (TIR-NBS class))
- AT2G03030 (Toll-Interleukin-Resistance (TIR) domain family protein)
- AT2G03300 (Toll-Interleukin-Resistance (TIR) domain family protein)
- AT2G14080 (Disease resistance protein (TIR-NBS-LRR class) family)
- AT2G16870 (Disease resistance protein (TIR-NBS-LRR class) family)
- AT2G20142 (Toll-Interleukin-Resistance (TIR) domain family protein)
- AT3G04210 (Disease resistance protein (TIR-NBS class))
- AT3G04220 (Disease resistance protein (TIR-NBS-LRR class) family)
- AT3G25510 (disease resistance protein (TIR-NBS-LRR class) family protein)
- AT3G44400 (Disease resistance protein (TIR-NBS-LRR class) family)
- AT3G44630 (Disease resistance protein (TIR-NBS-LRR class) family)
- AT3G44670 (Disease resistance protein (TIR-NBS-LRR class) family)
- AT4G04110 (Toll-Interleukin-Resistance (TIR) domain family protein)
- AT4G08450 (Disease resistance protein (TIR-NBS-LRR class) family)
- AT4G09430 (disease resistance protein (TIR-NBS-LRR class))
- AT4G11170 (Disease resistance protein (TIR-NBS-LRR class) family)
- AT4G12010 (Disease resistance protein (TIR-NBS-LRR class) family)
- AT4G14370 (Disease resistance protein (TIR-NBS-LRR class) family)
- AT4G16900 (Disease resistance protein (TIR-NBS-LRR class) family)
- AT4G16920 (Disease resistance protein (TIR-NBS-LRR class) family)
- AT4G16940 (Disease resistance protein (TIR-NBS-LRR class) family)
- AT4G16960 (disease resistance protein (TIR-NBS-LRR class))
- AT4G19500 (nucleoside-triphosphatase/transmembrane receptor/nucleotide binding/ATP binding protein)
- AT4G19510 (Disease resistance protein (TIR-NBS-LRR class))
- AT4G19520 (disease resistance protein (TIR-NBS-LRR class) family)
- AT4G23515 (Toll-Interleukin-Resistance (TIR) domain family protein)
- AT5G11250 (Disease resistance protein (TIR-NBS-LRR class))
- AT5G17680 (disease resistance protein (TIR-NBS-LRR class))
- AT5G17970 (Disease resistance protein (TIR-NBS-LRR class) family)
- AT5G18350 (Disease resistance protein (TIR-NBS-LRR class) family)
- AT5G18360 (Disease resistance protein (TIR-NBS-LRR class) family)
- AT5G18370 (disease resistance protein (TIR-NBS-LRR class) family protein)
- AT5G22690 (Disease resistance protein (TIR-NBS-LRR class) family)
- AT5G36930 (Disease resistance protein (TIR-NBS-LRR class) family)
- AT5G38340 (Disease resistance protein (TIR-NBS-LRR class) family)
- AT5G38344 (Toll-Interleukin-Resistance (TIR) domain family protein)
- AT5G38850 (Disease resistance protein (TIR-NBS-LRR class))
- AT5G40910 (Disease resistance protein (TIR-NBS-LRR class) family)
- AT5G41540 (Disease resistance protein (TIR-NBS-LRR class) family)
- AT5G41550 (Disease resistance protein (TIR-NBS-LRR class) family)
- AT5G41750 (Disease resistance protein (TIR-NBS-LRR class) family)
- AT5G45060 (Disease resistance protein (TIR-NBS-LRR class) family)
- AT5G45200 (Disease resistance protein (TIR-NBS-LRR class) family)
- AT5G45220 (Disease resistance protein (TIR-NBS-LRR class) family)
- AT5G46260 (disease resistance protein (TIR-NBS-LRR class) family)
- AT5G46270 (Disease resistance protein (TIR-NBS-LRR class) family)
- AT5G46450 (Disease resistance protein (TIR-NBS-LRR class) family)
- AT5G46490 (Disease resistance protein (TIR-NBS-LRR class) family)
- AT5G46510 (Disease resistance protein (TIR-NBS-LRR class) family)
- AT5G46520 (Disease resistance protein (TIR-NBS-LRR class) family)
- AT5G49140 (Disease resistance protein (TIR-NBS-LRR class) family)
- AT5G51630 (Disease resistance protein (TIR-NBS-LRR class) family)
- AT5G58120 (Disease resistance protein (TIR-NBS-LRR class) family)
- LAZ5 (Disease resistance protein (TIR-NBS-LRR class) family)
- RLM1 (Disease resistance protein (TIR-NBS-LRR class) family)
- RLM3 (disease resistance protein (TIR-NBS class))
- RPP1 (Disease resistance protein (TIR-NBS-LRR class) family)
- RPP4 (Disease resistance protein (TIR-NBS-LRR class) family)
- RPP5 (Disease resistance protein (TIR-NBS-LRR class) family)
- RPS6
- SNC1 (TIR-NBS-LRR class disease resistance protein)
- TAO1 (target of AVRB operation1)
- TIR (toll/interleukin-1 receptor-like protein)
- WRR4 (Disease resistance protein (TIR-NBS-LRR class))

Identifier: 26.9.2.1.1
Parent bin: External stimuli response > pathogen > effector-triggered immunity (ETI) network > TNL-mediated effector-triggered immunity
